UMP biosynthesis via salvage pathway in Brucella cytisi

Class: Pyrimidine metabolism. Proteins placed by automatic annotation (unreviewed entries).

Sub-pathway: UMP from uracil
Step 1 of 1: uracil phosphoribosyltransferase (EC 2.4.2.9). Genes: upp (BLA27_15465, A0A1J6I146)
  UMP + diphosphate = 5-phospho-alpha-D-ribose 1-diphosphate + uracil [RHEA:13017]
